Organism: Pelodictyon luteolum DSM 273. Proteins placed by automatic annotation (unreviewed entries).

Sub-pathway: L-histidine from 5-phospho-alpha-D-ribose 1-diphosphate
Step 8 of 9: histidinol-phosphatase (EC 3.1.3.15). Genes: Plut_1430 (Q3B2Z2)
  L-histidinol phosphate + H2O = L-histidinol + phosphate [RHEA:14465]

Pathway: L-histidine biosynthesis (amino-acid biosynthesis) in Pelodictyon luteolum DSM 273.
